Glycerol degradation via glycerol kinase pathway in Streptococcus massiliensis

Class: Polyol metabolism. Proteins placed by automatic annotation (unreviewed entries).

Sub-pathway: sn-glycerol 3-phosphate from glycerol
Step 1 of 1: glycerol kinase (EC 2.7.1.30). Genes: glpK (NCTC13765_01500, A0A380L0W6)
  glycerol + ATP = sn-glycerol 3-phosphate + ADP + H(+) [RHEA:21644]
